CDP-diacylglycerol biosynthesis in Streptomyces silvensis

Class: Phospholipid metabolism. Proteins placed by automatic annotation (unreviewed entries).

Sub-pathway: CDP-diacylglycerol from sn-glycerol 3-phosphate
Step 3 of 3: phosphatidate cytidylyltransferase (EC 2.7.7.41). Genes: AT728_19555 (A0A0W7X6P8)
  a 1,2-diacyl-sn-glycero-3-phosphate + CTP + H(+) = a CDP-1,2-diacyl-sn-glycerol + diphosphate [RHEA:16229]
